Inorganic Ion Transport and Metabolism in Hydrogenoanaerobacterium saccharovorans CGMCC 1 5070
Subsystem of EMBL GEMs Hydrogenoanaerobacterium saccharovorans CGMCC 1 5070, a genome-scale metabolic model of Hydrogenoanaerobacterium saccharovorans CGMCC 1 5070. It holds 27 reactions and 7 genes.
The model file names no subsystems; reactions are grouped by the subsystem or pathway that their identifiers have in BiGG, VMH, KEGG or MetaCyc, so a group may be only a fragment of its pathway.

1. Chloride transport out via proton antiport (2:1) (periplasm)
   H+ [cytosol] + 2 Chloride [periplasm] -> 2 Chloride [cytosol] + H+ [periplasm]

2. Copper transport in via permease (no H+)
   Cu2+ [periplasm] -> Cu2+ [cytosol]
   Genes: WP_092756224.1

3. FMNH2-dependent monooxygenase (ethanesulfonate)
   Ethanesulfonate + Reduced FMN + O2 -> Acetaldehyde + FMN + H+ + H2O + Sulfite  (cytosol)

4. Fe-enterobactin transport via ABC system (periplasm), EC 3.6.3.34
   ATP [cytosol] + H2O [cytosol] + Fe-enterobactin [periplasm] -> ADP [cytosol] + Fe-enterobactin [cytosol] + H+ [cytosol] + Phosphate [cytosol]

5. Fe-enterobactin reduction (Fe(III)-unloading)
   2 Fe-enterobactin + Reduced FMN -> 2 Enterochelin + 2 Fe2+ + FMN + 2 H+  (cytosol)

6. Iron (Fe+2) transport out via proton antiport (periplasm)
   Fe2+ [cytosol] + H+ [periplasm] -> H+ [cytosol] + Fe2+ [periplasm]
   Genes: WP_092752876.1

7. Iron (+2) transport in via permease (no H+)
   Fe2+ [periplasm] -> Fe2+ [cytosol]
   Genes: WP_092756224.1

8. Enterochelin transport (secretion periplasm)
   Enterochelin [periplasm] + H+ [periplasm] -> H+ [cytosol] + Enterochelin [extracellular space]

9. Potassium transport in via proton symport (periplasm)
   H+ [periplasm] + Potassium [periplasm] -> H+ [cytosol] + Potassium [cytosol]
   Genes: WP_092752856.1

10. Magnesium (Mg+2) ABC transporter (ubtake, periplasm), EC 3.6.3.2
   ATP [cytosol] + H2O [cytosol] + Magnesium [periplasm] -> ADP [cytosol] + H+ [cytosol] + Magnesium [cytosol] + Phosphate [cytosol]
   Genes: WP_092750752.1 or WP_092750891.1

11. Ammonia reversible transport (periplasm)
   Ammonium [periplasm] <-> Ammonium [cytosol]
   Genes: none (spontaneous)

12. Nickle (Ni+2) transport out via proton antiport (periplasm)
   Nickel [cytosol] + H+ [periplasm] -> H+ [cytosol] + Nickel [periplasm]
   Genes: WP_092752876.1

13. Phosphate reversible transport via symport (periplasm)
   H+ [periplasm] + Phosphate [periplasm] <-> H+ [cytosol] + Phosphate [cytosol]
   Genes: WP_092753527.1

14. Salmochelin S4 Fe III transport via ABC system periplasm
   ATP [cytosol] + H2O [cytosol] + Salmochelin-S4-Fe-III [periplasm] -> ADP [cytosol] + H+ [cytosol] + Phosphate [cytosol] + Salmochelin-S4-Fe-III [cytosol]

15. Salmochelin S4 Fe III reduction Fe III unloading
   Reduced FMN + 2 Salmochelin-S4-Fe-III -> 2 Fe2+ + FMN + 2 H+ + 2 Salmochelin-S4  (cytosol)

16. Salmochelin S4 transport secretion periplasm
   H+ [periplasm] + Salmochelin-S4 [periplasm] -> H+ [cytosol] + Salmochelin-S4 [extracellular space]

17. Sulfate transport in via proton symport (periplasm to cytoplasm)
   H+ [periplasm] + Sulfate [periplasm] -> H+ [cytosol] + Sulfate [cytosol]

18. Thiosulfate transport via ABC system (periplasm), EC 3.6.3.25
   ATP [cytosol] + H2O [cytosol] + Thiosulfate [periplasm] -> ADP [cytosol] + H+ [cytosol] + Phosphate [cytosol] + Thiosulfate [cytosol]

19. Cadmium (Cd+2) transport out via proton antiport (periplasm)
   Cadmium [cytosol] + H+ [periplasm] -> H+ [cytosol] + Cadmium [periplasm]
   Genes: WP_092752876.1

20. Cadmium (+2) transport in via permease (no H+)
   Cadmium [periplasm] -> Cadmium [cytosol]
   Genes: WP_092756224.1

21. Cobalt (Co+2) transport out via proton antiport (periplasm)
   Co2+ [cytosol] + H+ [periplasm] -> H+ [cytosol] + Co2+ [periplasm]
   Genes: WP_092752876.1

22. Cobalt transport in via permease (no H+)
   Co2+ [periplasm] -> Co2+ [cytosol]
   Genes: WP_092756224.1

23. Manganese (Mn+2) transport out via proton antiport (periplasm)
   Mn2+ [cytosol] + H+ [periplasm] -> H+ [cytosol] + Mn2+ [periplasm]
   Genes: WP_092752876.1

24. Manganese transport in via permease (no H+)
   Mn2+ [periplasm] -> Mn2+ [cytosol]
   Genes: WP_092756224.1

25. Zinc (Zn+2) ABC transporter, efflux (periplasm), EC 3.6.3.5
   ATP [cytosol] + H2O [cytosol] + Zinc [cytosol] -> ADP [cytosol] + H+ [cytosol] + Phosphate [cytosol] + Zinc [periplasm]
   Genes: WP_092755938.1

26. Zinc transport in via permease (no H+)
   Zinc [periplasm] -> Zinc [cytosol]
   Genes: WP_092756224.1

27. Zinc (Zn+2) transport out via proton antiport (periplasm)
   Zinc [cytosol] + H+ [periplasm] -> H+ [cytosol] + Zinc [periplasm]
   Genes: WP_092752876.1

Genes: WP_092752876.1, WP_092756224.1, WP_092752856.1, WP_092750752.1, WP_092750891.1, WP_092753527.1, WP_092755938.1